One subsystem of Oribacterium_sp._NK2B42_[OrispNK2B42_FD]-draft (thh32/MiMiC2), a genome-scale metabolic model of Oribacterium sp. NK2B42: 3 reactions and 1 gene.

1. ATP:D-fructose 6-phosphotransferase, EC 2.7.1.4
   ATP + D-Fructose => H+ + ADP + D-fructose-6-phosphate  (cytosol)
   Genes: scaffold00009_19874_20722

2. ATP:D-fructose 6-phosphotransferase, EC 2.7.1.4
   ATP + D-Fructose => H+ + ADP + 6-O-phosphonato-beta-D-fructofuranose  (cytosol)
   Genes: scaffold00009_19874_20722

3. ATP:D-fructose 6-phosphotransferase, EC 2.7.1.4
   ATP + FRUCTOSE => H+ + ADP + 6-O-phosphonato-beta-D-fructofuranose  (cytosol)
   Genes: scaffold00009_19874_20722

Subsystem: D-sorbitol degradation I